(S)-reticuline biosynthesis I in Hypericibacter adhaerens
Subsystem of Hypericibacter-adhaerens (paromita98/RECONSTRUCTION-OF-GENOME-SCALE-METABOLIC-MODEL), a genome-scale metabolic model of Hypericibacter adhaerens. It holds 4 reactions and 3 genes.

1. L-Tryptophan:2-oxoglutarate aminotransferase (rxn00483_c0), EC 2.6.1.1, 2.6.1.57, 2.6.1.27
   2-Oxoglutarate + L-Tryptophan <-> L-Glutamate + Indolepyruvate  (cytosol)
   Genes: NZ_CP042582_1_1110883_1112049 or NZ_CP042582_1_1936858_1938024 or NZ_CP042582_1_2632796_2633956
   KEGG R00684; MetaNetX MNXR104947

2. 5-Hydroxy-L-tryptophan:2-oxoglutarate aminotransferase (rxn01947_c0), EC 2.6.1.1, 2.6.1.57, 2.6.1.27
   2-Oxoglutarate + 5-Hydroxy-L-tryptophan <-> L-Glutamate + 5-Hydroxyindolepyruvate  (cytosol)
   Genes: NZ_CP042582_1_1110883_1112049 or NZ_CP042582_1_1936858_1938024 or NZ_CP042582_1_2632796_2633956
   MetaNetX MNXR107675

3. L-tyrosine carboxy-lyase (tyramine-forming) (rxn00529_c0), EC 4.1.1.28, 4.1.1.25
   H+ + L-Tyrosine -> CO2 + Tyramine  (cytosol)
   KEGG R00736; MetaNetX MNXR104990

4. 3,4-Dihydroxy-L-phenylalanine carboxy-lyase (rxn01499_c0), EC 4.1.1.28, 4.1.1.25
   H+ + L-Dopa -> CO2 + Dopamine  (cytosol)
   KEGG R02080; MetaNetX MNXR107302

Genes: NZ_CP042582_1_1110883_1112049, NZ_CP042582_1_1936858_1938024, NZ_CP042582_1_2632796_2633956